Metabolic network seed_Seed99287_12_796 of Salmonella typhimurium (strain LT2 / SGSC1412 / ATCC 700720): one group of reactions.

- L-Glutamate:ammonia ligase (ADP-forming) (rxn00187): ATP + NH4(+) + L-glutamate => ADP + H(+) + L-glutamine + phosphate [cytoplasm]. Genes: peg.4223
- L-glutamate:L-cysteine gamma-ligase (ADP-forming) (rxn00646): ATP + L-cysteine + L-glutamate => ADP + gamma-L-glutamyl-L-cysteine + H(+) + phosphate [cytoplasm]. Genes: peg.2976
- Undecaprenyl-diphospho-N-acetylmuramoyl-(N-acetylglucosamine)- (rxn03406): ATP + NH4(+) + undecaprenyldiphospho-N-acetyl-(N-acetylglucosaminyl)muramoyl-L-alanyl-D-glutamyl-L-lysyl-D-alanyl-D-alanine => ADP + undecaprenyldiphospho-N-acetyl-(N-acetylglucosaminyl)muramoyl-L-alanyl-D-glutaminyl-L-lysyl-D-alanyl-D-alanine + phosphate [cytoplasm]. Genes: peg.4223
- gamma-L-glutamyl-L-cysteine:glycine ligase (ADP-forming) (rxn00351): gamma-L-glutamyl-L-cysteine + ATP + glycine => ADP + H(+) + glutathione + phosphate [cytoplasm]. Genes: peg.3280
- (R)-Pantoate:beta-alanine ligase (AMP-forming) (rxn01791): ATP + beta-alanine + (R)-pantoate => diphosphate + AMP + H(+) + (R)-pantothenate [cytoplasm]. Genes: peg.191
- (R)-4'-Phosphopantothenate:L-cysteine ligase (rxn12512): ATP + (R)-4'-phosphopantothenate + L-cysteine => diphosphate + AMP + H(+) + N-[(R)-4-phosphopantothenoyl]-L-cysteine [cytoplasm]. Genes: peg.3946
- Urea:carbon-dioxide ligase (ADP-forming) (rxn00560): hydrogencarbonate + urea + ATP => urea-1-carboxylate + ADP + H(+) + phosphate [cytoplasm]
- ATP:carbamate phosphotransferase (rxn01016): ADP + carbamoyl phosphate <=> ATP + carbamate [cytoplasm]
- 2-(Formamido)-N1-(5-phosphoribosyl)acetamidine cyclo-ligase (ADP-forming) (rxn02937): 5-amino-1-(5-phospho-beta-D-ribosyl)imidazole + ADP + H(+) + phosphate <=> 2-formamido-N(1)-(5-O-phospho-beta-D-ribosyl)acetamidine + ATP [cytoplasm]. Genes: peg.2638
- 10-Formyltetrahydrofolate:L-glutamate ligase (ADP-forming) (rxn01210): (6R)-10-formyltetrahydrofolate + ATP + 2 H(+) + L-glutamate => ADP + (6R)-10-Formyltetrahydropteroyldiglutamate + phosphate [cytoplasm]. Genes: peg.2504
- 7,8-dihydropteroate:L-glutamate ligase (ADP-forming) (rxn01603): ATP + 7,8-dihydropteroate + L-glutamate => ADP + H(+) + 7,8-dihydrofolate + phosphate [cytoplasm]. Genes: peg.2504
- Tetrahydrofolate:L-glutamate gamma-ligase (ADP-forming) (rxn00689): (6S)-5,6,7,8-tetrahydrofolate + ATP + 2 H(+) + L-glutamate => tetrahydrofolyl-poly(glutamic acid) macromolecule + ADP + phosphate [cytoplasm]. Genes: peg.2504
- ATP:lipoate adenylyltransferase (rxn07584): diphosphate + (R)-lipoyl-5'-AMP <=> ATP + (R)-lipoate + H(+) [cytoplasm]. Genes: peg.4818 and peg.4819
- UDP-N-acetylmuramoyl-L-alanyl-D-glutamyl-meso-2,6-diaminoheptanedioate:D-alanyl-D-alanine ligase(ADP-forming) (rxn03164): D-alanyl-D-alanine + ATP + UDP-N-acetyl-alpha-D-muramoyl-L-alanyl-gamma-D-glutamyl-meso-2,6-diaminopimelate => ADP + UDP-N-acetylmuramoyl-L-alanyl-D-glutamyl-6-carboxy-L-lysyl-D-alanyl- D-alanine + phosphate [cytoplasm]. Genes: peg.130
- UDP-N-acetylmuramate:L-alanine ligase (ADP-forming) (rxn02286): L-alanine + UDP-N-acetyl-alpha-D-muramate + ATP => ADP + H(+) + UDP-N-acetyl-alpha-D-muramoyl-L-alanine + phosphate [cytoplasm]. Genes: peg.135
- Undecaprenyl-diphospho-N-acetylmuramoyl-(N-acetylglucosamine)- (rxn03409): ATP + di-trans,octa-cis-undecaprenyl diphospho-[N-acetyl-alpha-D-glucosaminyl-(1->4)]-N-acetyl-alpha-D-muramoyl-L-alanyl-D-glutamyl-meso-2,6-diaminopimeloyl-D-alanyl-D-alanine + NH4(+) => ADP + undecaprenyldiphospho-N-acetyl-(N-acetyl-D-glucosaminyl)muramoyl-L-alanyl-D-glutaminyl-meso-2,6-diaminopimeloyl-D-alanyl-D-alanine + phosphate [cytoplasm]. Genes: peg.4223
- biotin-carboxyl-carrier-protein:carbon-dioxide ligase (ADP-forming) (rxn06672): hydrogencarbonate + ATP + Holo-[carboxylase] <=> ADP + Carboxybiotin-carboxyl-carrier protein + phosphate [cytoplasm]. Genes: peg.3580 and peg.3581 and peg.4354
- 5-Formyltetrahydrofolate cyclo-ligase (ADP-forming) (rxn01653): (6S)-5-formyl-5,6,7,8-tetrahydrofolate + ATP => ADP + (6R)-5,10-methenyltetrahydrofolate + phosphate [cytoplasm]. Genes: peg.3243
- 5'-Phosphoribosylformylglycinamide:L-glutamine amido-ligase (ADP-forming) (rxn03084): N(2)-formyl-N(1)-(5-phospho-beta-D-ribosyl)glycinamide + ATP + L-glutamine + H2O => ADP + 2-formamido-N(1)-(5-O-phospho-beta-D-ribosyl)acetamidine + H(+) + L-glutamate + phosphate [cytoplasm]. Genes: peg.2706
- glycinamide ribonucleotide transformylase (rxn04783): N(1)-(5-phospho-beta-D-ribosyl)glycinamide + ATP + formate => N(2)-formyl-N(1)-(5-phospho-beta-D-ribosyl)glycinamide + ADP + H(+) + phosphate [cytoplasm]. Genes: peg.1996
- Xanthosine-5'-phosphate:L-glutamine amido-ligase (AMP-forming) (rxn00917): XMP + ATP + L-glutamine + H2O => GMP + diphosphate + AMP + 2 H(+) + L-glutamate [cytoplasm]. Genes: peg.2646
- deamido-NAD+:ammonia ligase (AMP-forming) (rxn00138): deamido-NAD(+) + ATP + NH4(+) => diphosphate + NAD(+) + AMP + H(+) [cytoplasm]. Genes: peg.1392
- (R)-4'-Phosphopantothenate:L-cysteine ligase (rxn09177): CTP + (R)-4'-phosphopantothenate + L-cysteine => CMP + diphosphate + H(+) + N-[(R)-4-phosphopantothenoyl]-L-cysteine [cytoplasm]. Genes: peg.3946
- 5-Phospho-D-ribosylamine:glycine ligase (ADP-forming) (rxn02895): 5-phospho-beta-D-ribosylamine + ATP + glycine => N(1)-(5-phospho-beta-D-ribosyl)glycinamide + ADP + H(+) + phosphate [cytoplasm]. Genes: peg.4389
- UTP:ammonia ligase (ADP-forming) (rxn00410): UTP + ATP + NH4(+) <=> CTP + ADP + 2 H(+) + phosphate [cytoplasm]. Genes: peg.3123
- D-alanine:D-alanine ligase (ADP-forming) (rxn00851): 2 D-alanine + ATP => ADP + D-alanyl-D-alanine + H(+) + phosphate [cytoplasm]. Genes: peg.136 or peg.403
- biotin:CoA ligase (AMP-forming) (rxn00792): biotinyl-5'-AMP + diphosphate => ATP + biotin + H(+) [cytoplasm]. Genes: peg.4354
- UTP:L-glutamine amido-ligase (ADP-forming) (rxn00412): UTP + ATP + L-glutamine + H2O => CTP + ADP + 2 H(+) + L-glutamate + phosphate [cytoplasm]. Genes: peg.3123
- UDP-N-acetylmuramoyl-L-alanyl-D-glutamate:(L)-meso-2,6-diaminoheptanedioate gamma-ligase (ADP-forming) (rxn02011): ATP + UDP-N-acetyl-alpha-D-muramoyl-L-alanyl-D-glutamate + meso-2,6-diaminopimelate => ADP + UDP-N-acetyl-alpha-D-muramoyl-L-alanyl-gamma-D-glutamyl-meso-2,6-diaminopimelate + H(+) + phosphate [cytoplasm]. Genes: peg.129
- cobyrinate:L-glutamine amido-ligase (ADP-forming) (rxn06979): 2 ADP + Cob(II)yrinate diamide + 3 H(+) + 2 L-glutamate + 2 phosphate <=> 2 ATP + cob(II)yrinate + 2 L-glutamine + 2 H2O [cytoplasm]. Genes: peg.2157
- L-Citrulline:L-aspartate ligase (AMP-forming) (rxn01434): diphosphate + AMP + Argininosuccinic acid <=> L-aspartate + ATP + L-citrulline [cytoplasm]. Genes: peg.3488
- Undecaprenyl-diphospho-N-acetylmuramoyl-(N-acetylglucosamine)-L-alanyl-gamma-D-glutamyl-L-lysyl-D-alanyl-D-alanine:ammonia ligase (ADP-forming) (rxn03407): beta-D-GlcNAc-(1->4)-Mur2Ac(oyl-L-Ala-gamma-D-Glu-L-Lys-D-Ala-D-Ala)-di-trans,octa-cis-undecaprenyl diphosphate + ATP + NH4(+) => ADP + beta-D-GlcNAc-(1->4)-Mur2Ac(oyl-L-Ala-D-isoglutaminyl-L-Lys-D-Ala-D-Ala)-di-trans,octa-cis-undecaprenyl diphosphate + H(+) + phosphate [cytoplasm]. Genes: peg.4223
- gamma-L-glutamyl-L-cysteinyl-glycine:spermidine ligase (ADP-forming) (rxn01403): spermidine + ATP + glutathione => ADP + glutathionylspermidine + H(+) + phosphate [cytoplasm]. Genes: peg.3327
- UDP-N-acetylmuramoyl-L-alanine:D-glutamate ligase(ADP-forming) (rxn02008): ATP + D-glutamate + UDP-N-acetyl-alpha-D-muramoyl-L-alanine => ADP + UDP-N-acetyl-alpha-D-muramoyl-L-alanyl-D-glutamate + H(+) + phosphate [cytoplasm]. Genes: peg.132
- R05225 (rxn03540): 4 ADP + adenosylcob(III)yrate + 4 H(+) + 4 L-glutamate + 4 phosphate <=> 4 ATP + adenosylcob(III)yrinate a,c-diamide + 4 L-glutamine + 4 H2O [cytoplasm]. Genes: peg.2141
- adenosylcobyric acid:(R)-1-aminopropan-2-ol ligase (ADP-forming) (rxn05054): (R)-1-aminopropan-2-ol + ATP + adenosylcob(III)yrate <=> ADP + adenosylcob(III)inamide + H(+) + phosphate [cytoplasm]. Genes: peg.2156
- L-aspartate:L-glutamine amido-ligase (AMP-forming) (rxn00416): L-aspartate + ATP + L-glutamine + H2O => L-asparagine + diphosphate + AMP + H(+) + L-glutamate [cytoplasm]. Genes: peg.710
- adenosylcobyric acid:(R)-1-aminopropan-2-yl phosphate ligase (rxn04384): ADP + adenosylcob(III)inamide phosphate + H(+) + phosphate <=> (R)-1-aminopropan-2-yl phosphate + ATP + adenosylcob(III)yrate [cytoplasm]. Genes: peg.2156
- 1-(5-Phosphoribosyl)-5-amino-4-carboxyimidazole:L-aspartate ligase (ADP-forming) (rxn03147): L-aspartate + ATP + 5-amino-1-(5-phospho-D-ribosyl)imidazole-4-carboxylate => (2S)-2-[5-amino-1-(5-phospho-beta-D-ribosyl)imidazole-4-carboxamido]succinate + ADP + 2 H(+) + phosphate [cytoplasm]. Genes: peg.2625
- IMP:L-aspartate ligase (GDP-forming) (rxn00838): IMP + GTP + L-aspartate + 2 H(+) => GDP + N6-(1,2-Dicarboxyethyl)-AMP + phosphate [cytoplasm]. Genes: peg.4590
- L-aspartate:ammonia ligase (AMP-forming) (rxn00340): L-aspartate + ATP + NH4(+) => L-asparagine + diphosphate + AMP + H(+) [cytoplasm]. Genes: peg.4107
- hydrogen-carbonate:L-glutamine amido-ligase (ADP-forming, carbamate-phosphorylating) (rxn00414): hydrogencarbonate + 2 ATP + L-glutamine + H2O => 2 ADP + carbamoyl phosphate + 2 H(+) + L-glutamate + phosphate [cytoplasm]. Genes: peg.68 and peg.69
- 7,8-Diaminononanoate:carbon-dioxide cyclo-ligase (rxn02277): (7R,8S)-7,8-diammoniononanoate + ATP + CO2 => (4R,5S)-dethiobiotin + ADP + 3 H(+) + phosphate [cytoplasm]. Genes: peg.1574 or peg.831

Group: Ligases: forming carbon-nitrogen bonds (EC 6.3)
